A KEGG organism pathway
Organism: Stutzerimonas frequens (Prokaryotes > Bacteria > other Gammaproteobacteria > Stutzerimonas)
Genes are placed on KEGG's reference pathway by orthology. The organism may not use every step.
Only part of this genome's gene assignments is listed here.

[Reaction sequence 1 (genes listed for only part of it)]
Step 1: D-Glucose 1-phosphate => ADP-glucose. Reaction R00948.
Step 2: ADP-glucose => Amylose. ADP-glucose + Amylose <=> ADP + Amylose (R02421, EC 2.4.1.21). Catalysed by starch synthase: DM292_08630.
Step 3: Amylose <=> Starch (R02110, EC 2.4.1.18). Catalysed by 1,4-alpha-glucan branching enzyme: DM292_08555.
Step 4: Starch => Maltodextrin. Starch + n H2O <=> (n+1) Maltodextrin (R11261, EC 3.2.1.68). Catalysed by isoamylase: glgX (DM292_08605).
Step 5: Maltodextrin <=> 1-alpha-D-[(1->4)-alpha-D-Glucosyl](n-1)-alpha-D-glucopyranoside (R01824, EC 5.4.99.15). Catalysed by (1->4)-alpha-D-glucan 1-alpha-D-glucosylmutase: DM292_08615.
Step 6: 1-alpha-D-[(1->4)-alpha-D-Glucosyl](n-1)-alpha-D-glucopyranoside => alpha,alpha-Trehalose. 1-alpha-D-[(1->4)-alpha-D-Glucosyl](n-1)-alpha-D-glucopyranoside + H2O <=> alpha,alpha-Trehalose + Maltodextrin (R11256, EC 3.2.1.141). Catalysed by maltooligosyltrehalose trehalohydrolase: treZ (DM292_08625).

[Reaction sequence 2]
Step 1: Starch => D-Glucose 1-phosphate. Starch + Orthophosphate <=> Amylose + D-Glucose 1-phosphate (R02111, EC 2.4.1.1). Catalysed by glycogen phosphorylase: DM292_09820, DM292_17135; pullulanase: DM292_03915.
Step 2: D-Glucose 1-phosphate <=> D-Glucose 6-phosphate (R08639, EC 5.4.2.2). Catalysed by phosphoglucomutase: DM292_19440; phosphomannomutase / phosphoglucomutase: DM292_16360.

[Further reactions]
- D-Glucose 1-phosphate => UDP-glucose. UTP + D-Glucose 1-phosphate <=> Diphosphate + UDP-glucose (R00289, EC 2.7.7.9). Catalysed by UTP--glucose-1-phosphate uridylyltransferase: galU (DM292_08810).
- D-Glucose => D-Glucose 6-phosphate. ATP + D-Glucose <=> ADP + D-Glucose 6-phosphate (R00299, EC 2.7.1.2). Catalysed by glucokinase: DM292_01685, DM292_06625.
- alpha,alpha-Trehalose => D-Glucose. alpha,alpha-Trehalose + H2O <=> 2 D-Glucose (R00010, EC 3.2.1.28). Catalysed by alpha,alpha-trehalase: treF (DM292_21040).
- D-Glucose 6-phosphate <=> D-Fructose 6-phosphate (R00771, EC 5.3.1.9). Catalysed by glucose-6-phosphate isomerase: DM292_02125.
- UDP-glucose + D-Glucose 6-phosphate => alpha,alpha'-Trehalose 6-phosphate. UDP-glucose + alpha-D-Glucose 6-phosphate <=> UDP + alpha,alpha'-Trehalose 6-phosphate (R02737, EC 2.4.1.15). Catalysed by trehalose 6-phosphate synthase: otsA (DM292_02455).
- alpha,alpha'-Trehalose 6-phosphate => alpha,alpha-Trehalose. alpha,alpha'-Trehalose 6-phosphate + H2O <=> alpha,alpha-Trehalose + Orthophosphate (R02778, EC 3.1.3.12). Catalysed by trehalose 6-phosphate phosphatase: otsB (DM292_02450).
- alpha-Maltose 1-phosphate => Amylose. alpha-Maltose 1-phosphate + Amylose(n) <=> Orthophosphate + Amylose(n+2) (R09994, EC 2.4.99.16). Catalysed by starch synthase (maltosyl-transferring): DM292_08545.
- Cellobiose => D-Glucose. Cellobiose + H2O <=> 2 D-Glucose (R00306, EC 3.2.1.21). Catalysed by beta-glucosidase: DM292_05085.
- Cellulose => Cellodextrin. Cellulose + H2O <=> Cellulose + Cellodextrin (R11307, EC 3.2.1.4). Catalysed by endoglucanase: DM292_06380, DM292_12205.
- Cellodextrin => Cellobiose + D-Glucose. Cellodextrin + (n-2) H2O <=> (n-2) D-Glucose + Cellobiose (R02887, EC 3.2.1.21). Catalysed by beta-glucosidase: DM292_05085.
- Cellodextrin <=> Cellobiose (R11308, EC 3.2.1.4). Catalysed by endoglucanase: DM292_06380, DM292_12205.
- Starch <=> Dextrin + Maltose (R02112, EC 3.2.1.1). Catalysed by alpha-amylase: DM292_01760; maltose alpha-D-glucosyltransferase / alpha-amylase: treS (DM292_08550), DM292_16260.
- Maltose => D-Glucose. Maltose + H2O <=> 2 D-Glucose (R00028, EC 3.2.1.20). Catalysed by alpha-glucosidase: DM292_01795, DM292_16255.
- Maltose <=> alpha,alpha-Trehalose (R01557, EC 5.4.99.16). Catalysed by maltose alpha-D-glucosyltransferase / alpha-amylase: treS, DM292_16260.
- Maltodextrin => Maltose. Maltodextrin + H2O <=> Maltose (R11262, EC 3.2.1.1). Catalysed by alpha-amylase: DM292_01760; maltose alpha-D-glucosyltransferase / alpha-amylase: treS, DM292_16260.
- Sucrose => D-Glucose + D-Fructose. Sucrose + H2O <=> D-Fructose + D-Glucose (R00801, EC 3.2.1.20). Catalysed by alpha-glucosidase: DM292_01795, DM292_16255.
- D-Fructose => D-Fructose 6-phosphate. ATP + D-Fructose <=> ADP + D-Fructose 6-phosphate (R00760, EC 2.7.1.4). Catalysed by fructokinase: DM292_08405.
- beta-D-Glucoside => D-Glucose. beta-D-Glucoside + H2O <=> D-Glucose + ROH (R03527, EC 3.2.1.21). Catalysed by beta-glucosidase: DM292_05085.

Name of this pathway: Starch and sucrose metabolism - Stutzerimonas frequens
KEGG pathway psed00500
Class: Metabolism > Carbohydrate metabolism
